Tetrahydrofolate interconversion in Actinomadura litoris

Class: One-carbon metabolism. Proteins placed by automatic annotation (unreviewed entries).

Member: glycine hydroxymethyltransferase (EC 2.1.2.1). Genes: glyA (GNZ18_10620, A0A7K1KY11), glyA (GNZ18_14505, A0A7K1L044)
  (6R)-5,10-methylene-5,6,7,8-tetrahydrofolate + glycine + H2O = (6S)-5,6,7,8-tetrahydrofolate + L-serine [RHEA:15481]
Member: methylenetetrahydrofolate reductase (NADH) (EC 1.5.1.54); methylenetetrahydrofolate reductase [NAD(P)H] (EC 1.5.1.20). Genes: metF (GNZ18_35385, A0A7K1LBP1)
  (6S)-5-methyl-5,6,7,8-tetrahydrofolate + NAD(+) = (6R)-5,10-methylene-5,6,7,8-tetrahydrofolate + NADH + H(+) [RHEA:19821]
Member: methylenetetrahydrofolate dehydrogenase (NADP(+)) (EC 1.5.1.5); methenyltetrahydrofolate cyclohydrolase (EC 3.5.4.9). Genes: folD (GNZ18_28350, A0A7K1L7R1)
  (6R)-5,10-methylene-5,6,7,8-tetrahydrofolate + NADP(+) = (6R)-5,10-methenyltetrahydrofolate + NADPH [RHEA:22812]
  (6R)-5,10-methenyltetrahydrofolate + H2O = (6R)-10-formyltetrahydrofolate + H(+) [RHEA:23700]
